A KEGG organism pathway
Organism: Sediminibacterium longum (Prokaryotes > Bacteria > Bacteroidota > Sediminibacterium)
Derived from the reference map by orthology, which does not show that the pathway is active here.
Only part of this genome's gene assignments is listed here.

Reactions:
- L-Aspartate => 4-Phospho-L-aspartate. ATP + L-Aspartate <=> ADP + 4-Phospho-L-aspartate (R00480, EC 2.7.2.4). Catalysed by bifunctional aspartokinase / homoserine dehydrogenase 1: thrA (KACHI17_22280).
- (2S,4S)-4-Hydroxy-2,3,4,5-tetrahydrodipicolinate => 2,3,4,5-Tetrahydrodipicolinate. 2,3,4,5-Tetrahydrodipicolinate + NAD+ + H2O <=> (2S,4S)-4-Hydroxy-2,3,4,5-tetrahydrodipicolinate + NADH + H+ (R04198, EC 1.17.1.8). Catalysed by 4-hydroxy-tetrahydrodipicolinate reductase: dapB (KACHI17_10840).
- (2S,4S)-4-Hydroxy-2,3,4,5-tetrahydrodipicolinate => 2,3,4,5-Tetrahydrodipicolinate. 2,3,4,5-Tetrahydrodipicolinate + NADP+ + H2O <=> (2S,4S)-4-Hydroxy-2,3,4,5-tetrahydrodipicolinate + NADPH + H+ (R04199, EC 1.17.1.8). Catalysed by 4-hydroxy-tetrahydrodipicolinate reductase: dapB.

Name of this pathway: Monobactam biosynthesis - Sediminibacterium longum
KEGG pathway slog00261
Class: Metabolism > Biosynthesis of other secondary metabolites

Monobactams are beta-lactam antibiotics containing a monocyclic beta-lactam nucleus, which is structurally different from penicillin and cephalosporin core structures with another fused ring. This diagram shows biosynthesis of nocardicin A, a naturally occurring monobactam, via the pentapeptide formed by condensation of L-4-hydroxyphenylglycine (L-pHPG), L-arginine and L-serine. Other naturally occurring monobactams are also shown but the biosynthetic pathway is not yet fully characterized. Sulfazecin and other 3-aminomonobactamic acid derivatives are derived from serine or threonine, and tabtoxinine-beta-lactam is a phytotoxin. Aztreonam, a synthetic monobactam originally isolated as SQ 26,180 from Chromobacterium violaceum, is the first clinically used monobactam.
